One subsystem of AGORA2 Achromobacter insuavis AXX A, a genome-scale metabolic model of Achromobacter insuavis AXX A, version 2.01: 9 reactions and 6 genes.

- CTP + D-Glucose 1-phosphate + H+ <=> CDPglucose + Diphosphate in the cytosol. Glucose-1-phosphate cytidylyltransferase (EC 2.7.7.33), encoded by Achromobacter_insuavis_AXX_A__.RAST.CDS.4486.
- ADP alpha-D-glucoside(2-) => ADP + Glycogen + H+ in the cytosol. glycogen synthase (ADPGlc) (EC 2.4.1.21), encoded by Achromobacter_insuavis_AXX_A__.RAST.CDS.103.
- Trehalose <=> Maltose in the cytosol. maltose trehalose isomerase (EC 5.4.99.16), encoded by Achromobacter_insuavis_AXX_A__.RAST.CDS.105.
- Maltose + maltotriose => D-glucose + Maltotetraose in the cytosol. Amylomaltase (maltotriose) (EC 2.4.1.25), encoded by Achromobacter_insuavis_AXX_A__.RAST.CDS.110.
- Maltose + Maltotetraose => D-glucose + maltopentaose in the cytosol. Amylomaltase (maltotetraose) (EC 2.4.1.25), encoded by Achromobacter_insuavis_AXX_A__.RAST.CDS.110.
- Maltose + maltopentaose => D-glucose + Maltohexaose in the cytosol. Amylomaltase (maltopentaose) (EC 2.4.1.25), encoded by Achromobacter_insuavis_AXX_A__.RAST.CDS.110.
- Maltose + Maltohexaose => D-glucose + maltoheptaose in the cytosol. Amylomaltase (maltohexaose) (EC 2.4.1.25), encoded by Achromobacter_insuavis_AXX_A__.RAST.CDS.110.
- H2O + Maltose => 2 D-glucose in the cytosol. Alpha-Glucosidase (EC 3.2.1.20), encoded by Achromobacter_insuavis_AXX_A__.RAST.CDS.2999.
- Acetyl-CoA + Maltose <=> Acetyl-maltose + CoA in the cytosol. maltose O-acetyltransferase (EC 2.3.1.79), encoded by Achromobacter_insuavis_AXX_A__.RAST.CDS.2221.

Subsystem: Starch and sucrose metabolism